L-tryptophan biosynthesis in Litoreibacter ponti

Class: Amino-acid biosynthesis. Proteins placed by automatic annotation (unreviewed entries).

Sub-pathway: L-tryptophan from chorismate
Step 1 of 5: anthranilate synthase (EC 4.1.3.27). Genes: trpE (C8N43_0573, A0A2T6BIP0)
  chorismate + L-glutamine = anthranilate + pyruvate + L-glutamate + H(+) [RHEA:21732]
Step 2 of 5: anthranilate phosphoribosyltransferase (EC 2.4.2.18). Genes: trpD (C8N43_0570, A0A2T6BIP1)
  N-(5-phospho-beta-D-ribosyl)anthranilate + diphosphate = 5-phospho-alpha-D-ribose 1-diphosphate + anthranilate [RHEA:11768]
Step 3 of 5: phosphoribosylanthranilate isomerase (EC 5.3.1.24). Genes: trpF (C8N43_3063, A0A2T6BDW4)
  N-(5-phospho-beta-D-ribosyl)anthranilate = 1-(2-carboxyphenylamino)-1-deoxy-D-ribulose 5-phosphate [RHEA:21540]
Step 4 of 5: indole-3-glycerol-phosphate synthase (EC 4.1.1.48). Genes: trpC (C8N43_0569, A0A2T6BIN3)
  1-(2-carboxyphenylamino)-1-deoxy-D-ribulose 5-phosphate + H(+) = (1S,2R)-1-C-(indol-3-yl)glycerol 3-phosphate + CO2 + H2O [RHEA:23476]
Step 5 of 5: tryptophan synthase (EC 4.2.1.20). Genes: trpB (C8N43_3061, A0A2T6BDU2), trpA (C8N43_3534, A0A2T6BF83)
  (1S,2R)-1-C-(indol-3-yl)glycerol 3-phosphate + L-serine = D-glyceraldehyde 3-phosphate + L-tryptophan + H2O [RHEA:10532]
